GDP-L-fucose biosynthesis via de novo pathway in Flavobacterium franklandianum

Class: Nucleotide-sugar biosynthesis. Proteins placed by automatic annotation (unreviewed entries).

Sub-pathway: GDP-L-fucose from GDP-alpha-D-mannose
Step 2 of 2: GDP-L-fucose synthase (EC 1.1.1.271). Genes: fcl (FNW17_15490, A0A553C5Z9), fcl (FNW17_10715, A0A553CJA8)
  GDP-beta-L-fucose + NADP(+) = GDP-4-dehydro-alpha-D-rhamnose + NADPH + H(+) [RHEA:18885]
